# Quorum sensing - Acholeplasma oculi
KEGG pathway aoc02024
Organism: Acholeplasma oculi (Prokaryotes > Bacteria > Mycoplasmatota > Acholeplasma)
The steps and any description are KEGG's general ones. This genome's genes are matched to them by orthology.
Class: Cellular Processes > Cellular community - prokaryotes

Genes:
livJ (Aocu_06460): Branched-chain amino acid ABC transport system, periplasmic binding protein LivJ [K01999]
livH (Aocu_06420): Branched-chain amino acid ABC transport system, permease protein LivH [K01997]
livM (Aocu_06430): Branched-chain amino acid ABC transport system, permease protein LivM [K01998]
livG (Aocu_06440): Branched-chain amino acid ABC transport system, ATP-binding protein LivG [K01995]
livF (Aocu_06450): Branched-chain amino acid ABC transport system, ATP-binding protein LivF [K01996]
oppA2 (Aocu_02670): Oligopeptide ABC transport system, extracellular solute-binding protein OppA [K15580]
oppB2 (Aocu_02680): Oligopeptide ABC transport system, permease protein OppB [K15581]
oppC2 (Aocu_02690): Oligopeptide transport system, permease protein OppC [K15582]
oppD2 (Aocu_02700): Oligopeptide transport, ATP-binding protein OppD [K15583]
oppF2 (Aocu_02710): Oligopeptide transport ATP-binding protein OppF [K10823]
oppA1 (Aocu_01430): Oligopeptide ABC transport systems, periplasmic components OppA [K02035]
oppB (Aocu_01440): Oligopeptide ABC transport system, permease protein OppB1 [K02033]
oppC1 (Aocu_01450): Oligopeptide ABC transport system, permease components OppC [K02034]
oppD1 (Aocu_01460): Oligopeptide ABC transport system, ATP-binding protein OppD [K02031]
yidC (Aocu_14690): Membrane protein insertase, YidC/Oxa1 family [K03217]
secE (Aocu_13070): Preprotein translocase subunit SecE [K03073]
secG (Aocu_05250): Preprotein translocase SecG subunit [K03075]
secY (Aocu_13490): Protein translocase subunit SecY [K03076]
secA (Aocu_11070): Protein translocase subunit SecA [K03070; EC 7.4.2.8]
ftsY (Aocu_10920): Signal recognition particle receptor FtsY [K03110]
ffh (Aocu_10900): Signal recognition particle protein Ffh [K03106; EC 3.6.5.4]
Aocu_12310: Cro/C1-type transcriptional regulator [K20480]
